UMP biosynthesis via salvage pathway in Indolivaga alginatilytica

Class: Pyrimidine metabolism. Proteins placed by automatic annotation (unreviewed entries).

Other members. Genes: CLV62_11278 (A0A2V3PQA1)
